Organism: Bifidobacterium ramosum. Proteins placed by automatic annotation (unreviewed entries).

Sub-pathway: UDP-alpha-D-glucuronate from UDP-alpha-D-glucose
Step 1 of 1: UDP-glucose 6-dehydrogenase (EC 1.1.1.22). Genes: DSM100688_0605 (A0A6L4X104)
  UDP-alpha-D-glucose + 2 NAD(+) + H2O = UDP-alpha-D-glucuronate + 2 NADH + 3 H(+) [RHEA:23596]

Pathway: UDP-alpha-D-glucuronate biosynthesis (nucleotide-sugar biosynthesis) in Bifidobacterium ramosum.
